Galactose metabolism in Lacticaseibacillus thailandensis DSM 22698 = JCM 13996

Class: Carbohydrate metabolism. Proteins placed by automatic annotation (unreviewed entries).

Member: galactokinase (EC 2.7.1.6). Genes: galK (FD19_GL001796, A0A0R2C4F8)
  alpha-D-galactose + ATP = alpha-D-galactose 1-phosphate + ADP + H(+) [RHEA:13553]
Member: UDP-glucose--hexose-1-phosphate uridylyltransferase (EC 2.7.7.12). Genes: galT (FD19_GL001797, A0A0R2C4R3)
  alpha-D-galactose 1-phosphate + UDP-alpha-D-glucose = alpha-D-glucose 1-phosphate + UDP-alpha-D-galactose [RHEA:13989]
Member: UDP-glucose 4-epimerase (EC 5.1.3.2). Genes: FD19_GL000086 (A0A0R2C9Q2)
  UDP-alpha-D-glucose = UDP-alpha-D-galactose [RHEA:22168]
